Protein translocation > peroxisome > PEX19 insertion system
Triticum turgidum, MapMan bin assignment (PLAZA 5.0)

Identifier: 23.4.2
Parent bin: Protein translocation > peroxisome
Child terms with annotated genes: Protein translocation > peroxisome > PEX19 insertion system > chaperone component PEX19 (2); Protein translocation > peroxisome > PEX19 insertion system > membrane anchor component PEX3 (2); Protein translocation > peroxisome > PEX19 insertion system > PEX3-recruiting component PEX16 (2)

Protein translocation > peroxisome > PEX19 insertion system > chaperone component PEX19 (2):
TRITD6Bv1G144660, TRITD6Av1G158220

Protein translocation > peroxisome > PEX19 insertion system > membrane anchor component PEX3 (2):
TRITD5Av1G003840, TRITD5Bv1G003380

Protein translocation > peroxisome > PEX19 insertion system > PEX3-recruiting component PEX16 (2):
TRITD6Av1G020020, TRITD6Bv1G029880
